Path2Models BMID000000140710: D-Alanine metabolism
Organism: Shigella boydii serotype 18 (strain CDC 3083-94 / BS512)
2 reactions and 7 genes.
The model assigns no subsystems; reactions are grouped by the KEGG pathway of their KEGG reaction, so a group may be only a fragment of its pathway. Arrows are two-way because the pipeline did not curate directions.

1. D-alanine:D-alanine ligase (ADP-forming) (MNXR614_i), EC 6.3.2.4
   H(+) + D-alanyl-D-alanine + ADP + phosphate <=> 2 D-alanine zwitterion + ATP  (intracellular)
   Genes: SbBS512_E0085 or SbBS512_E0298 or MetaCyc_GI0O_85_MONOMER or MetaCyc_GI0O_295_MONOMER

2. alanine racemase (MNXR626_i), EC 5.1.1.1
   D-alanine zwitterion <=> L-alanine zwitterion  (intracellular)
   Genes: SbBS512_E4542 or MetaCyc_GI0O_3758_MONOMER or MetaCyc_GI0O_4537_MONOMER